UMP biosynthesis via salvage pathway in Trichophyton equinum CBS 127.97

Class: Pyrimidine metabolism. Proteins placed by automatic annotation (unreviewed entries).

Sub-pathway: UMP from uridine
Step 1 of 1: uridine/cytidine kinase (EC 2.7.1.48). Genes: TEQG_01280 (F2PK21)
  uridine + ATP = UMP + ADP + H(+) [RHEA:16825]
  cytidine + ATP = CMP + ADP + H(+) [RHEA:24674]
